Oxidative stress response
Equus caballus pathway, WikiPathways WP408
This pathway was inferred from Homo sapiens pathway WP408.gpml (WP408_r137012) with a 87.0% conversion rate.
Classified as: oxidative stress response pathway

Oxidative stress represents an imbalance between the production and manifestation of reactive oxygen species and a biological system's ability to readily detoxify the reactive intermediates or to repair the resulting damage. Disturbances in the normal redox state of tissues can cause toxic effects through the production of peroxides and free radicals that damage all components of the cell, including proteins, lipids, and DNA. Some reactive oxidative species can even act as messengers through a phenomenon called redox signaling.
In humans, oxidative stress is involved in many diseases. Examples include sickle cell disease,[1] atherosclerosis, Parkinson's disease, heart failure, myocardial infarction, Alzheimer's disease, schizophrenia, bipolar disorder, fragile X syndrome[2] and chronic fatigue syndrome, but short-term oxidative stress may also be important in prevention of aging by induction of a process named mitohormesis.[3] Reactive oxygen species can be beneficial, as they are used by the immune system as a way to attack and kill pathogens.
Source: Wikipedia

Proteins on this pathway have targeted assays available via the CPTAC Assay Portal

How the pathway is wired (the order is not curated; it follows the arrows of the diagram):
1. NOX4 leads to Reactive oxygen species
2. Reactive oxygen species leads to (MAPK10, MAPK14)
3. Reactive oxygen species leads to Adaptive response
4. (MAPK10, MAPK14) leads to Activation
5. Activation leads to (SP1, NFKB1, NFE2L2)
6. Activation leads to (FOS, JUNB)
7. (SP1, NFKB1, NFE2L2) leads to (HMOX1, GPX1, GPX3, UGT1A6, NQO1)
8. (FOS, JUNB) leads to (SP1, NFKB1, NFE2L2) (dashed line)
9. (FOS, JUNB) leads to (HMOX1, GPX1, GPX3, UGT1A6, NQO1) (dashed line)
10. Adaptive response leads to Activation
11. Adaptive response leads to Repression of ROS- producing systems
12. Repression of ROS- producing systems inhibits (XDH, MAOA)
13. Repression of ROS- producing systems leads to NFIX
14. (XDH, MAOA) leads to Reactive oxygen species
15. NFIX leads to CYP1A1
16. NOX5 leads to Reactive oxygen species

Also drawn, without a connecting line: (MT1X, GCLC, TXNRD2, CAT, TXNRD1, TXN2); (MGST1, SOD2, GSTT2, SOD3, GSR, SOD1); NOX1; CYBB; NOX3

Members (31): MGST1, SP1, SOD2, NFKB1, MT1X, NFIX, NOX1, MAPK10, NFE2L2, GCLC, HMOX1, MAPK14, TXNRD2, FOS, CAT, CYP1A1, JUNB, SOD3, GPX1, NOX4, XDH, TXNRD1, GPX3, MAOA, GSR, TXN2, NQO1, SOD1, CYBB, NOX3, NOX5

Compounds: Reactive oxygen species (CHEBI:26523)

Diagram labels: Inhibition of oxidases; Stress-regulated MAP kinase; TF activation; Immediate-early gene induction; Induction of antioxidant genes; TF inhibition; Repression
References:
- Morel Y et al. (1999) Repression of gene expression by oxidative stress. Biochem J. PMID 10477257